Organism: Prasinoderma coloniale
Source: MapMan bin assignment (PLAZA 5.0)

Light (6):
PRCOL_00005765 PRCOL_00000788 PRCOL_00002299 PRCOL_00002120 PRCOL_00005164 PRCOL_00004357

Virus (3):
PRCOL_00000948, PRCOL_00003756, PRCOL_00005243

Multi-stress (1):
PRCOL_00004734

Temperature (3):
PRCOL_00000150, PRCOL_00006007, PRCOL_00006498

Drought (1):
PRCOL_00000397

Salinity (2):
PRCOL_00005089, PRCOL_00006483

Toxic compounds (2):
PRCOL_00003651, PRCOL_00004205

Pathogen (5):
PRCOL_00000645, PRCOL_00001734, PRCOL_00002330, PRCOL_00003009, PRCOL_00004932

MapMan bin: External stimuli response
Identifier: 26
Child terms with annotated genes: External stimuli response > light (6); External stimuli response > virus (3); External stimuli response > multi-stress (1); External stimuli response > temperature (3); External stimuli response > drought (1); External stimuli response > salinity (2); External stimuli response > toxic compounds (2); External stimuli response > pathogen (5)
